Organism: Rattus norvegicus (translated from human by orthology)
Modification: phosphorylation
Evidence: text mining, prediction, high-throughput screens or automatic expansion of pathway diagrams; not curated as such by hand; the effect may be indirect

Proteins and sites reported downstream:
- Fgfr1: Tyr560 [Reactome]; Tyr561 [Reactome]; Tyr637 [Reactome]; Tyr673 [Reactome]; Tyr683 [Reactome]

Upstream protein: Fgf17
Protein name: Fibroblast growth factor 17